XMP biosynthesis via de novo pathway in Paeniglutamicibacter gangotriensis Lz1y

Class: Purine metabolism. Proteins placed by automatic annotation (unreviewed entries).

Sub-pathway: XMP from IMP
Step 1 of 1: IMP dehydrogenase (EC 1.1.1.205). Genes: guaB (ADIAG_00672, M7MT28)
  IMP + NAD(+) + H2O = XMP + NADH + H(+) [RHEA:11708]
